Valine, leucine and isoleucine degradation - Comamonas antarctica
KEGG pathway aant00280
Organism: Comamonas antarctica (Prokaryotes > Bacteria > Betaproteobacteria > Comamonas)
Genes are placed on KEGG's reference pathway by orthology. The organism may not use every step.
Class: Metabolism > Amino acid metabolism

Leucine degradation, leucine => acetoacetate + acetyl-CoA (module M00036, partly present):
1. L-Leucine <=> 4-Methyl-2-oxopentanoate. L-Leucine + 2-Oxoglutarate <=> 4-Methyl-2-oxopentanoate + L-Glutamate (R01090, EC 2.6.1.42). Catalysed by branched-chain amino acid aminotransferase: HUK68_18340.
2. 4-Methyl-2-oxopentanoate + Enzyme N6-(lipoyl)lysine => [Dihydrolipoyllysine-residue (2-methylpropanoyl)transferase] S-(3-methylbutanoyl)dihydrolipoyllysine. Reaction R07601 then R07602. No gene is listed for this step.
3. [Dihydrolipoyllysine-residue (2-methylpropanoyl)transferase] S-(3-methylbutanoyl)dihydrolipoyllysine => 3-Methylbutanoyl-CoA + Enzyme N6-(dihydrolipoyl)lysine. Reaction R04097. No gene is listed for this step.
4. Enzyme N6-(dihydrolipoyl)lysine => Enzyme N6-(lipoyl)lysine. Enzyme N6-(dihydrolipoyl)lysine + NAD+ <=> Enzyme N6-(lipoyl)lysine + NADH + H+ (R07618, EC 1.8.1.4). Catalysed by dihydrolipoyl dehydrogenase: lpdA (HUK68_08555), HUK68_08805, lpdA (HUK68_09140).
5. From the product of step 3: 3-Methylbutanoyl-CoA => 3-Methylcrotonyl-CoA. 3-Methylbutanoyl-CoA + FAD <=> 3-Methylcrotonyl-CoA + FADH2 (R04095, EC 1.3.8.4, 1.3.8.7). Catalysed by acyl-CoA dehydrogenase: HUK68_07100, HUK68_08080, HUK68_09050, HUK68_20610, HUK68_20795; isovaleryl-CoA dehydrogenase: HUK68_16995.
6. 3-Methylcrotonyl-CoA => 3-Methylglutaconyl-CoA. ATP + 3-Methylcrotonyl-CoA + HCO3- <=> ADP + Orthophosphate + 3-Methylglutaconyl-CoA (R04138, EC 6.4.1.4). Catalysed by 3-methylcrotonyl-CoA carboxylase alpha subunit: HUK68_16920; 3-methylcrotonyl-CoA carboxylase beta subunit: HUK68_16930.
7. 3-Methylglutaconyl-CoA <=> (S)-3-Hydroxy-3-methylglutaryl-CoA. (S)-3-Hydroxy-3-methylglutaryl-CoA <=> 3-Methylglutaconyl-CoA + H2O (R02085, EC 4.2.1.18). Catalysed by methylglutaconyl-CoA hydratase: HUK68_16925, HUK68_20615.
8. (S)-3-Hydroxy-3-methylglutaryl-CoA => Acetoacetate. (S)-3-Hydroxy-3-methylglutaryl-CoA <=> Acetyl-CoA + Acetoacetate (R01360, EC 4.1.3.4). Catalysed by hydroxymethylglutaryl-CoA lyase: HUK68_01610, HUK68_07385, HUK68_13835, HUK68_16910, HUK68_21135.

Propanoyl-CoA metabolism, propanoyl-CoA => succinyl-CoA (module M00741, partly present):
1. Propanoyl-CoA => (S)-Methylmalonyl-CoA. ATP + Propanoyl-CoA + HCO3- <=> ADP + Orthophosphate + (S)-Methylmalonyl-CoA (R01859, EC 6.4.1.3). Catalysed by propionyl-CoA carboxylase alpha subunit: HUK68_09410; propionyl-CoA carboxylase beta subunit: HUK68_09415; acetyl-CoA/propionyl-CoA/long-chain acyl-CoA carboxylase, biotin carboxylase, biotin carboxyl carrier protein: HUK68_11350.
2. (S)-Methylmalonyl-CoA <=> (R)-Methylmalonyl-CoA. Reaction R02765. No gene is listed for this step.
3. (R)-Methylmalonyl-CoA <=> Succinyl-CoA (R00833, EC 5.4.99.2). Catalysed by methylmalonyl-CoA mutase: scpA (HUK68_09425).

Further reactions:
* (S)-2-Methylbutanoyl-CoA => 2-Methylbut-2-enoyl-CoA. (S)-2-Methylbutanoyl-CoA + Acceptor <=> 2-Methylbut-2-enoyl-CoA + Reduced acceptor (R03172, EC 1.3.8.1, 1.3.8.7). Catalysed by butyryl-CoA dehydrogenase: HUK68_16965; acyl-CoA dehydrogenase: HUK68_07100, HUK68_08080, HUK68_09050, HUK68_20610, HUK68_20795.
* 2-Methylbut-2-enoyl-CoA => (2S,3S)-3-Hydroxy-2-methylbutanoyl-CoA. (2S,3S)-3-Hydroxy-2-methylbutanoyl-CoA <=> 2-Methylbut-2-enoyl-CoA + H2O (R04204, EC 4.2.1.17). Catalysed by enoyl-CoA hydratase: HUK68_02640.
* 2-Methylacetoacetyl-CoA => Propanoyl-CoA + Acetyl-CoA. Propanoyl-CoA + Acetyl-CoA <=> CoA + 2-Methylacetoacetyl-CoA (R00927, EC 2.3.1.16). Catalysed by acetyl-CoA acyltransferase: HUK68_02080, HUK68_08215, HUK68_08970, HUK68_19865.
* Acetyl-CoA <=> Acetoacetyl-CoA. 2 Acetyl-CoA <=> CoA + Acetoacetyl-CoA (R00238, EC 2.3.1.16, 2.3.1.9). Catalysed by acetyl-CoA C-acetyltransferase: HUK68_04035, HUK68_09550, HUK68_16980, HUK68_19040; acetyl-CoA acyltransferase: HUK68_02080, HUK68_08215, HUK68_08970, HUK68_19865.
* 2-Methylpropanoyl-CoA => 2-Methylprop-2-enoyl-CoA. 2-Methylpropanoyl-CoA + Acceptor <=> 2-Methylprop-2-enoyl-CoA + Reduced acceptor (R02661, EC 1.3.8.1, 1.3.8.7). Catalysed by butyryl-CoA dehydrogenase: HUK68_16965; acyl-CoA dehydrogenase: HUK68_07100, HUK68_08080, HUK68_09050, HUK68_20610, HUK68_20795.
* 2-Methylprop-2-enoyl-CoA => (S)-3-Hydroxyisobutyryl-CoA. 2-Methylprop-2-enoyl-CoA + H2O <=> (S)-3-Hydroxyisobutyryl-CoA (R04224, EC 4.2.1.17). Catalysed by enoyl-CoA hydratase: HUK68_02640.
* (S)-3-Hydroxyisobutyrate <=> (S)-Methylmalonate semialdehyde. (S)-3-Hydroxyisobutyrate + NAD+ <=> (S)-Methylmalonate semialdehyde + NADH + H+ (R05066, EC 1.1.1.31). Catalysed by 3-hydroxyisobutyrate dehydrogenase: HUK68_04530, mmsB (HUK68_08735).
* Methylmalonate => (R)-Methylmalonyl-CoA. Methylmalonate + CoA + ATP <=> (R)-Methylmalonyl-CoA + AMP + Diphosphate (R03383, EC 6.2.1.-). Catalysed by malonyl-CoA/methylmalonyl-CoA synthetase: HUK68_12310.
* 3-Methylcrotonyl-CoA <=> 3-Hydroxyisovaleryl-CoA. 3-Hydroxyisovaleryl-CoA <=> 3-Methylcrotonyl-CoA + H2O (R04137, EC 4.2.1.17). Catalysed by enoyl-CoA hydratase: HUK68_02640.
* Acetoacetate => Acetoacetyl-CoA. ATP + Acetoacetate + CoA <=> AMP + Diphosphate + Acetoacetyl-CoA (R01357, EC 6.2.1.16). Catalysed by acetoacetyl-CoA synthetase: HUK68_18855.
* L-Valine <=> 3-Methyl-2-oxobutanoic acid. L-Valine + 2-Oxoglutarate <=> 3-Methyl-2-oxobutanoic acid + L-Glutamate (R01214, EC 2.6.1.42). Catalysed by branched-chain amino acid aminotransferase: HUK68_18340.
* 2-Methyl-3-oxopropanoate => Propanoyl-CoA. 2-Methyl-3-oxopropanoate + CoA + NAD+ <=> Propanoyl-CoA + CO2 + NADH + H+ (R00922, EC 1.2.1.27). Catalysed by malonate-semialdehyde dehydrogenase (acetylating) / methylmalonate-semialdehyde dehydrogenase: HUK68_08755, HUK68_18680, HUK68_20445.
* L-Isoleucine <=> (S)-3-Methyl-2-oxopentanoic acid. L-Isoleucine + 2-Oxoglutarate <=> (S)-3-Methyl-2-oxopentanoic acid + L-Glutamate (R02199, EC 2.6.1.42). Catalysed by branched-chain amino acid aminotransferase: HUK68_18340.

Other genes on the map:
* HUK68_10495: CoA transferase subunit
* HUK68_10490: CoA transferase subunit
* HUK68_01305: NAD(P)-dependent oxidoreductase
